Glycerophospholipid metabolism in Acetivibrio clariflavus DSM 19732

Class: Membrane lipid metabolism. Proteins placed by automatic annotation (unreviewed entries).

Member: glycerol-3-phosphate dehydrogenase [NAD(P)(+)] (EC 1.1.1.94); glycerol-3-phosphate dehydrogenase (NAD(+)) (EC 1.1.1.8). Genes: gpsA (Clocl_2517, G8M0K6)
  sn-glycerol 3-phosphate + NAD(+) = dihydroxyacetone phosphate + NADH + H(+) [RHEA:11092]
  sn-glycerol 3-phosphate + NADP(+) = dihydroxyacetone phosphate + NADPH + H(+) [RHEA:11096]
